Organism: Colletotrichum simmondsii. Proteins placed by automatic annotation (unreviewed entries).

Sub-pathway: D-ribose 5-phosphate from D-ribulose 5-phosphate (non-oxidative stage)
Step 1 of 1: ribose-5-phosphate isomerase (EC 5.3.1.6). Genes: CSIM01_09966 (A0A135SW86)
  aldehydo-D-ribose 5-phosphate = D-ribulose 5-phosphate [RHEA:14657]

Sub-pathway: D-glyceraldehyde 3-phosphate and beta-D-fructose 6-phosphate from D-ribose 5-phosphate and D-xylulose 5-phosphate (non-oxidative stage)
Step 2 of 3: transaldolase (EC 2.2.1.2). Genes: CSIM01_07069 (A0A135RT99), CSIM01_11478 (A0A135TWD8)
  D-sedoheptulose 7-phosphate + D-glyceraldehyde 3-phosphate = D-erythrose 4-phosphate + beta-D-fructose 6-phosphate [RHEA:17053]

Sub-pathway: D-ribulose 5-phosphate from D-glucose 6-phosphate (oxidative stage)
Step 1 of 3: glucose-6-phosphate dehydrogenase (NADP(+)) (EC 1.1.1.49); glucose-6-phosphate dehydrogenase [NAD(P)(+)] (EC 1.1.1.363). Genes: CSIM01_10387 (A0A135TB15)
  D-glucose 6-phosphate + NADP(+) = 6-phospho-D-glucono-1,5-lactone + NADPH + H(+) [RHEA:15841]
Step 2 of 3: 6-phosphogluconolactonase (EC 3.1.1.31). Genes: CSIM01_07771 (A0A135SV67)
  6-phospho-D-glucono-1,5-lactone + H2O = 6-phospho-D-gluconate + H(+) [RHEA:12556]
Step 3 of 3: phosphogluconate dehydrogenase (NADP(+)-dependent, decarboxylating) (EC 1.1.1.44). Genes: CSIM01_12571 (A0A135T6B5)
  6-phospho-D-gluconate + NADP(+) = D-ribulose 5-phosphate + CO2 + NADPH [RHEA:10116]

Sub-pathway: D-xylulose 5-phosphate from D-ribulose 5-phosphate (non-oxidative stage)
Step 1 of 1: ribulose-phosphate 3-epimerase (EC 5.1.3.1). Genes: CSIM01_04034 (A0A135S663)
  D-ribulose 5-phosphate = D-xylulose 5-phosphate [RHEA:13677]

Pathway: pentose phosphate pathway (carbohydrate degradation) in Colletotrichum simmondsii.
